Organism: Mucor circinelloides 1006PhL. Proteins placed by automatic annotation (unreviewed entries).

Sub-pathway: L-histidine from 5-phospho-alpha-D-ribose 1-diphosphate
Step 1 of 9: ATP phosphoribosyltransferase (EC 2.4.2.17). Genes: HMPREF1544_11982 (S2IZK1), HMPREF1544_04689 (S2JF15)
  1-(5-phospho-beta-D-ribosyl)-ATP + diphosphate = 5-phospho-alpha-D-ribose 1-diphosphate + ATP [RHEA:18473]
Step 3 of 9: phosphoribosyl-AMP cyclohydrolase (EC 3.5.4.19); phosphoribosyl-ATP diphosphatase (EC 3.6.1.31); histidinol dehydrogenase (EC 1.1.1.23). Genes: HMPREF1544_10189 (S2J4L3)
  1-(5-phospho-beta-D-ribosyl)-5'-AMP + H2O = 1-(5-phospho-beta-D-ribosyl)-5-[(5-phospho-beta-D-ribosylamino)methylideneamino]imidazole-4-carboxamide [RHEA:20049]
  1-(5-phospho-beta-D-ribosyl)-ATP + H2O = 1-(5-phospho-beta-D-ribosyl)-5'-AMP + diphosphate + H(+) [RHEA:22828]
  L-histidinol + 2 NAD(+) + H2O = L-histidine + 2 NADH + 3 H(+) [RHEA:20641]
Step 4 of 9: 1-(5-phosphoribosyl)-5-[(5-phosphoribosylamino)methylideneamino]imidazole-4-carboxamide isomerase (EC 5.3.1.16). Genes: HMPREF1544_04786 (S2K869)
  1-(5-phospho-beta-D-ribosyl)-5-[(5-phospho-beta-D-ribosylamino)methylideneamino]imidazole-4-carboxamide = 5-[(5-phospho-1-deoxy-D-ribulos-1-ylimino)methylamino]-1-(5-phospho-beta-D-ribosyl)imidazole-4-carboxamide [RHEA:15469]
Step 5 of 9: imidazole glycerol-phosphate synthase (EC 4.3.2.10); glutaminase (EC 3.5.1.2). Genes: HMPREF1544_03590 (S2JLY1)
  5-[(5-phospho-1-deoxy-D-ribulos-1-ylimino)methylamino]-1-(5-phospho-beta-D-ribosyl)imidazole-4-carboxamide + L-glutamine = D-erythro-1-(imidazol-4-yl)glycerol 3-phosphate + 5-amino-1-(5-phospho-beta-D-ribosyl)imidazole-4-carboxamide + L-glutamate + H(+) [RHEA:24793]
  L-glutamine + H2O = L-glutamate + NH4(+) [RHEA:15889]
Step 6 of 9: imidazoleglycerol-phosphate dehydratase (EC 4.2.1.19). Genes: HMPREF1544_11959 (S2JFM7)
  D-erythro-1-(imidazol-4-yl)glycerol 3-phosphate = 3-(imidazol-4-yl)-2-oxopropyl phosphate + H2O [RHEA:11040]
Step 8 of 9: histidinol-phosphatase (EC 3.1.3.15). Genes: HMPREF1544_04992 (S2K7D1)
  L-histidinol phosphate + H2O = L-histidinol + phosphate [RHEA:14465]

Pathway: L-histidine biosynthesis (amino-acid biosynthesis) in Mucor circinelloides 1006PhL.
